23S rRNA modification in Limihaloglobus sulfuriphilus SM-Chi-D1

Genome GCF_001999965.1 (Planctomycetota); 5 of 12 orthologous groups present.

- RlmL, 23S rRNA G2445 N2-methylase RlmL (COG0116; EC 2.1.1.173): SMSP2_RS12350 (WP_146684350.1, 389 aa)
- RlmN, 23S rRNA A2503 and tRNA A37 adenine C2-methylase RlmN (COG0820; EC 2.1.1.192): SMSP2_RS13770 (WP_146684609.1, 349 aa)
- RlhA, 23S rRNA C2501 and tRNA U34 5'-hydroxylation protein RlhA/YrrN/YrrO (COG0826): SMSP2_RS13005 (WP_146684472.1, 728 aa), SMSP2_RS14045 (WP_146684656.1, 407 aa)
- RluA, 23S rRNA- or tRNA-specific pseudouridine synthase RluA (COG0564; EC 5.4.99.28;EC 5.4.99.29): SMSP2_RS00705 (WP_222566378.1, 360 aa), SMSP2_RS05835 (WP_186804887.1, 265 aa), SMSP2_RS13605 (WP_146684578.1, 329 aa)
- YhaM, 23S rRNA maturation 3'-5' exoribonuclease YhaM (COG3481): SMSP2_RS01460 (WP_146682260.1, 324 aa)
Not found in this genome: RlmE (COG0293), RlmF (COG3129), RlmH (COG1576), RlmJ (COG2961), RlmK (COG1092), RlmM (COG2933), MrnC (COG1939)
